LPS lipid A biosynthesis in Klebsiella indica

Class: Bacterial outer membrane biogenesis. Proteins placed by automatic annotation (unreviewed entries).

Member: UDP-N-acetylglucosamine diphosphorylase (EC 2.7.7.23); glucosamine-1-phosphate N-acetyltransferase (EC 2.3.1.157). Genes: glmU (FE839_20395, A0A5R9LCU2)
  N-acetyl-alpha-D-glucosamine 1-phosphate + UTP + H(+) = UDP-N-acetyl-alpha-D-glucosamine + diphosphate [RHEA:13509]
  alpha-D-glucosamine 1-phosphate + acetyl-CoA = N-acetyl-alpha-D-glucosamine 1-phosphate + CoA + H(+) [RHEA:13725]
